Riboflavin/FAD biosynthesis in Wansuia hejianensis NSJ-29

Genome GCF_014337215.1 (Clostridia); 8 of 12 orthologous groups present.

- ribA, GTP cyclohydrolase II (COG0807; EC 3.5.4.25): H9Q79_RS09995 (WP_118647576.1, 403 aa)
- ArfB, 2-amino-5-formylamino-6-ribosylaminopyrimidin-4-one 5'-monophosphate deformylase (COG1402; EC 3.5.1.102): H9Q79_RS01900 (WP_249329084.1, 245 aa), H9Q79_RS10160 (WP_118648768.1, 320 aa)
- RibD1, Diaminohydroxyphosphoribosylaminopyrimidine deaminase (COG0117; EC 3.5.4.26): H9Q79_RS10005 (WP_249328201.1, 380 aa)
- RibD2, 5-amino-6-(5-phosphoribosylamino)uracil reductase (COG1985; EC 1.1.1.193): H9Q79_RS10005 (WP_249328201.1, 380 aa)
- RibB, 3,4-dihydroxy-2-butanone 4-phosphate synthase (COG0108; EC 4.1.99.12): H9Q79_RS09995 (WP_118647576.1, 403 aa)
- RibE, 6,7-dimethyl-8-ribityllumazine synthase (COG0054; EC 2.5.1.78): H9Q79_RS09990 (WP_118647578.1, 157 aa)
- RibC, Riboflavin synthase (COG0307; EC 2.5.1.9): H9Q79_RS10000 (WP_249328200.1, 227 aa)
- RibF1, FAD synthase (COG0196; EC 2.7.7.2): H9Q79_RS01865 (WP_118642488.1, 305 aa)
Not found in this genome: gch3 (COG2429), RibCA (COG1731), RifK (COG1339), RibL (COG0615)
